Organism: Trabulsiella guamensis ATCC 49490. Proteins placed by automatic annotation (unreviewed entries).

Sub-pathway: 4-aminobutanal from putrescine (transaminase route)
Step 1 of 1: diamine transaminase (EC 2.6.1.29); putrescine--2-oxoglutarate transaminase (EC 2.6.1.82). Genes: ygjG (GTGU_04466, A0A084ZMV1)
  an alkane-alpha,omega-diamine + 2-oxoglutarate = an omega-aminoaldehyde + L-glutamate [RHEA:18217]
  putrescine + 2-oxoglutarate = 1-pyrroline + L-glutamate + H2O [RHEA:12268]
  cadaverine + 2-oxoglutarate = 5-aminopentanal + L-glutamate [RHEA:61624]

Sub-pathway: 4-aminobutanoate from 4-aminobutanal
Step 1 of 1: aminobutyraldehyde dehydrogenase (EC 1.2.1.19). Genes: ydcW (GTGU_00626, A0A085AJX2)
  4-aminobutanal + NAD(+) + H2O = 4-aminobutanoate + NADH + 2 H(+) [RHEA:19105]
  5-aminopentanal + NAD(+) + H2O = 5-aminopentanoate + NADH + 2 H(+) [RHEA:61632]

Pathway: putrescine degradation (amine and polyamine degradation) in Trabulsiella guamensis ATCC 49490.
